1,6-anhydro-N-acetylmuramate degradation in Halomonas urmiana

Class: Amino-sugar metabolism. Proteins placed by automatic annotation (unreviewed entries).

Member: anhydro-N-acetylmuramic acid kinase (EC 2.7.1.170). Genes: anmK (FEI13_00010, A0A5R8MMN5)
  1,6-anhydro-N-acetyl-beta-muramate + ATP + H2O = N-acetyl-D-muramate 6-phosphate + ADP + H(+) [RHEA:24952]
